# Cell cycle organisation > organelle division > plastid division > peptidoglycan system

Organism: Musa acuminata
Source: MapMan bin assignment (PLAZA 5.0)

Cell cycle organisation > organelle division > plastid division > peptidoglycan system > UDP-N-acetylmuramic acid formation (2):
Ma07_g11740, Ma01_g19890

Cell cycle organisation > organelle division > plastid division > peptidoglycan system > UDP-N-acetylmuramic acid pentapeptide formation (8):
Ma00_g03850, Ma02_g19540, Ma05_g12140, Ma05_g16890, Ma09_g04670, Ma10_g07880, Ma10_g07890, Ma10_g07900

Cell cycle organisation > organelle division > plastid division > peptidoglycan system > GlcNAc:UDP-N-acetylmuramic acid pentapeptide-PP-undecaprenol formation (2):
Ma01_g06400, Ma09_g06330

Cell cycle organisation > organelle division > plastid division > peptidoglycan system > peptidoglycan cross-linking (1):
Ma06_g07840

Identifier: 13.6.1.8
Parent bin: Cell cycle organisation > organelle division > plastid division
Child terms with annotated genes: Cell cycle organisation > organelle division > plastid division > peptidoglycan system > UDP-N-acetylmuramic acid formation (2); Cell cycle organisation > organelle division > plastid division > peptidoglycan system > UDP-N-acetylmuramic acid pentapeptide formation (8); Cell cycle organisation > organelle division > plastid division > peptidoglycan system > GlcNAc:UDP-N-acetylmuramic acid pentapeptide-PP-undecaprenol formation (2); Cell cycle organisation > organelle division > plastid division > peptidoglycan system > peptidoglycan cross-linking (1)
